Gut microbiome atlas model msp_1908: Glycine, serine and threonine metabolism
Organism: unclassified Clostridioides (metagenomic species pangenome msp_1908)
15 reactions.
The model file names no subsystems; reactions are grouped by the subsystem or pathway that their identifiers have in BiGG, VMH, KEGG or MetaCyc, so a group may be only a fragment of its pathway.

1. ATP:L-aspartate 4-phosphotransferase (rxn00337), EC 2.7.2.4
   ATP + L-Aspartate + H+ <=> ADP + 4-Phospho-L-aspartate  (cytosol)

2. L-Aspartate-4-semialdehyde:NADP+ oxidoreductase (phosphorylating) (rxn01643), EC 1.2.1.11
   NADP + Phosphate + L-Aspartate4-semialdehyde <=> NADPH + 4-Phospho-L-aspartate  (cytosol)

3. L-O-Phosphoserine phosphohydrolase (rxn00420), EC 3.1.3.3
   H2O + phosphoserine => Phosphate + L-Serine + H+  (cytosol)

4. L-serine ammonia-lyase (rxn00165), EC 4.2.1.13, 4.3.1.15, 4.3.1.17, 4.3.1.19
   L-Serine => NH3 + Pyruvate  (cytosol)

5. L-Serine:pyruvate aminotransferase (rxn00422), EC 2.6.1.51
   Pyruvate + L-Serine <=> L-Alanine + Hydroxypyruvate  (cytosol)

6. L-Serine:glyoxylate aminotransferase (rxn00424), EC 2.6.1.45
   Glyoxalate + L-Serine <=> Glycine + Hydroxypyruvate  (cytosol)

7. Glycine:2-oxoglutarate aminotransferase (rxn00275), EC 2.6.1.4
   2-Oxoglutarate + Glycine <=> L-Glutamate + Glyoxalate  (cytosol)

8. 5,10-Methylenetetrahydrofolate:glycine hydroxymethyltransferase (rxn00692), EC 2.1.2.1
   H2O + Glycine + 5-10-Methylenetetrahydrofolate <=> L-Serine + Tetrahydrofolate  (cytosol)

9. S-aminomethyldihydrolipoylprotein:(6S)-tetrahydrofolate (rxn06600), EC 2.1.2.10
   Tetrahydrofolate + S-Aminomethyldihydrolipoylprotein <=> NH3 + 5-10-Methylenetetrahydrofolate + Dihydrolipolprotein  (cytosol)

10. dihydrolipoylprotein:NAD+ oxidoreductase (rxn06493), EC 1.8.1.4
   NAD + Dihydrolipolprotein <=> NADH + H+ + Lipoylprotein  (cytosol)

11. glycine:lipoylprotein oxidoreductase (decarboxylating and (rxn06377), EC 1.4.4.2
   Glycine + H+ + Lipoylprotein => CO2 + S-Aminomethyldihydrolipoylprotein  (cytosol)

12. L-Cystathionine Lysteine-lyase (deaminating) (rxn00742), EC 4.4.1.1
   H2O + Cystathionine <=> NH3 + L-Cysteine + 2-Oxobutyrate  (cytosol)

13. O-Phospho-L-homoserine phospho-lyase (adding water) (rxn01069), EC 4.2.3.1, 4.2.99.2
   H2O + O-Phospho-L-homoserine => Phosphate + H+ + L-Threonine  (cytosol)

14. L-threonine ammonia-lyase (rxn00737), EC 4.3.1.19
   L-Threonine => NH3 + 2-Oxobutyrate  (cytosol)

15. L-2,4-diaminobutanoate carboxy-lyase (rxn07465), EC 4.1.1.86
   H+ + L-2,4-Diaminobutyrate => CO2 + 1,3-Propanediamine  (cytosol)